# Cell wall organisation > cell wall proteins > hydroxyproline-rich glycoprotein activities

Organism: Olea europaea
Source: MapMan bin assignment (PLAZA 5.0)

Cell wall organisation > cell wall proteins > hydroxyproline-rich glycoprotein activities > arabinogalactan-protein activities (72):
Oeu035665.1, Oeu032071.1, Oeu011608.1, Oeu040642.1, Oeu059046.1, Oeu007987.1, Oeu061476.1, Oeu005676.1, Oeu013275.1, Oeu023614.1, Oeu062631.3, Oeu033263.1, Oeu059977.1, Oeu025743.1, Oeu001263.1, Oeu057167.1, Oeu041510.1, Oeu037900.1, Oeu022187.1, Oeu040303.1, Oeu054146.1, Oeu016002.1, Oeu044348.1, Oeu023613.1, Oeu002868.1,
Oeu020163.1, Oeu014960.1, Oeu033931.1, Oeu033930.1, Oeu048803.2, Oeu064849.1, Oeu055131.1, Oeu000237.1, Oeu059097.1, Oeu009255.1, Oeu042806.1, Oeu018252.2, Oeu063085.1, Oeu050929.2, Oeu030181.1, Oeu029949.1, Oeu033452.3, Oeu001268.1, Oeu002151.1, Oeu058968.1, Oeu007949.1, Oeu052359.2, Oeu014964.1, Oeu016519.1, Oeu025744.1,
Oeu029735.2, Oeu031319.1, Oeu025529.1, Oeu015209.3, Oeu023615.1, Oeu042807.1, Oeu019197.1, Oeu014959.1, Oeu043024.1, Oeu005858.1, Oeu053106.2, Oeu034270.1, Oeu024554.1, Oeu014358.1, Oeu057391.1, Oeu014961.1, Oeu012287.1, Oeu025651.1, Oeu058125.1, Oeu014963.1, Oeu019211.1, Oeu018975.2

Cell wall organisation > cell wall proteins > hydroxyproline-rich glycoprotein activities > extensin activities (16):
Oeu000269.1, Oeu000953.1, Oeu008864.1, Oeu018268.3, Oeu021236.1, Oeu033614.1, Oeu033801.1, Oeu035507.1, Oeu036053.1, Oeu038855.1, Oeu045168.1, Oeu048592.1, Oeu050441.1, Oeu053308.1, Oeu054664.1, Oeu057668.1

Identifier: 21.4.1
Parent bin: Cell wall organisation > cell wall proteins
Child terms with annotated genes: Cell wall organisation > cell wall proteins > hydroxyproline-rich glycoprotein activities > arabinogalactan-protein activities (72); Cell wall organisation > cell wall proteins > hydroxyproline-rich glycoprotein activities > extensin activities (16)
